Pathway: Pyruvate metabolism - Paenibacillus lentus
KEGG pathway plen00620
Organism: Paenibacillus lentus (Prokaryotes > Bacteria > Bacilli > Paenibacillus)
The steps and any description are KEGG's general ones. This genome's genes are matched to them by orthology.
Class: Metabolism > Carbohydrate metabolism

[Pyruvate oxidation, pyruvate => acetyl-CoA (module M00307, complete in this genome)]
(1) Pyruvate + Thiamin diphosphate => 2-(alpha-Hydroxyethyl)thiamine diphosphate. Pyruvate + Thiamin diphosphate <=> 2-(alpha-Hydroxyethyl)thiamine diphosphate + CO2 (R00014, EC 1.2.4.1). Catalysed by pyruvate dehydrogenase E1 component subunit alpha: pdhA (EIM92_15555); pyruvate dehydrogenase E1 component subunit beta: EIM92_15560.
(2) 2-(alpha-Hydroxyethyl)thiamine diphosphate + Enzyme N6-(lipoyl)lysine <=> [Dihydrolipoyllysine-residue acetyltransferase] S-acetyldihydrolipoyllysine + Thiamin diphosphate (R03270, EC 1.2.4.1). Catalysed by pyruvate dehydrogenase E1 component subunit alpha: pdhA; pyruvate dehydrogenase E1 component subunit beta: EIM92_15560.
(3) [Dihydrolipoyllysine-residue acetyltransferase] S-acetyldihydrolipoyllysine <=> Acetyl-CoA + Enzyme N6-(dihydrolipoyl)lysine. Acetyl-CoA + Enzyme N6-(dihydrolipoyl)lysine <=> CoA + [Dihydrolipoyllysine-residue acetyltransferase] S-acetyldihydrolipoyllysine (R02569, EC 2.3.1.12). Catalysed by pyruvate dehydrogenase E2 component (dihydrolipoyllysine-residue acetyltransferase): EIM92_15565.
- Alternative to steps 1-3: Pyruvate => Acetyl-CoA. Pyruvate + CoA + NAD+ <=> Acetyl-CoA + CO2 + NADH + H+ (R00209, EC 1.2.1.104). Catalysed by pyruvate dehydrogenase E1 component subunit alpha: pdhA; pyruvate dehydrogenase E1 component subunit beta: EIM92_15560; dihydrolipoyl dehydrogenase: lpdA (EIM92_15570), lpdA (EIM92_13715); pyruvate dehydrogenase E2 component (dihydrolipoyllysine-residue acetyltransferase): EIM92_15565. Alternatively: 2 Reduced ferredoxin + Acetyl-CoA + CO2 + 2 H+ <=> 2 Oxidized ferredoxin + Pyruvate + CoA (R01196, EC 1.2.7.1, 1.2.7.11). Catalysed by pyruvate ferredoxin oxidoreductase alpha subunit: EIM92_17375; pyruvate ferredoxin oxidoreductase gamma subunit: EIM92_17380; 2-oxoglutarate/2-oxoacid ferredoxin oxidoreductase subunit alpha: EIM92_17445; 2-oxoglutarate/2-oxoacid ferredoxin oxidoreductase subunit beta: EIM92_17440.
(4) Enzyme N6-(dihydrolipoyl)lysine <=> Enzyme N6-(lipoyl)lysine. Enzyme N6-(dihydrolipoyl)lysine + NAD+ <=> Enzyme N6-(lipoyl)lysine + NADH + H+ (R07618, EC 1.8.1.4). Catalysed by dihydrolipoyl dehydrogenase: lpdA.

[Phosphate acetyltransferase-acetate kinase pathway, acetyl-CoA => acetate (module M00579, complete in this genome)]
(1) Acetyl-CoA <=> Acetyl phosphate. Acetyl-CoA + Orthophosphate <=> CoA + Acetyl phosphate (R00230, EC 2.3.1.8). Catalysed by putative phosphotransacetylase: pduL (EIM92_17435).
(2) Acetyl phosphate <=> Acetate. ATP + Acetate <=> ADP + Acetyl phosphate (R00315, EC 2.7.2.1). Catalysed by acetate kinase: EIM92_14470.

[CAM (Crassulacean acid metabolism), dark (module M00168, complete in this genome)]
(1) Phosphoenolpyruvate + CO2 => Oxaloacetate. Orthophosphate + Oxaloacetate <=> H2O + Phosphoenolpyruvate + CO2 (R00345, EC 4.1.1.31). Catalysed by phosphoenolpyruvate carboxylase: EIM92_07540.
(2) Oxaloacetate <=> (S)-Malate. (S)-Malate + NAD+ <=> Oxaloacetate + NADH + H+ (R00342, EC 1.1.1.37). Catalysed by malate dehydrogenase: mdh (EIM92_19560).

[Further reactions]
- Phosphoenolpyruvate => Pyruvate. ATP + Pyruvate <=> ADP + Phosphoenolpyruvate (R00200, EC 2.7.1.40). Catalysed by pyruvate kinase: pyk (EIM92_19590).
- Acetyl-CoA + Formate <=> Pyruvate. Acetyl-CoA + Formate <=> CoA + Pyruvate (R00212, EC 2.3.1.54). Catalysed by formate C-acetyltransferase: pflB (EIM92_13440).
- Acetate <=> Acetyl adenylate. ATP + Acetate <=> Diphosphate + Acetyl adenylate (R00316, EC 6.2.1.1). Catalysed by acetyl-CoA synthetase: acsA (EIM92_13025).
- Acetyl adenylate <=> Acetyl-CoA. Acetyl adenylate + CoA <=> AMP + Acetyl-CoA (R00236, EC 6.2.1.1). Catalysed by acetyl-CoA synthetase: acsA.
- Acetyl-CoA => Acetoacetyl-CoA. 2 Acetyl-CoA <=> CoA + Acetoacetyl-CoA (R00238, EC 2.3.1.9). Catalysed by acetyl-CoA C-acetyltransferase: EIM92_15890.
- Acetyl-CoA => Malonyl-CoA. ATP + Acetyl-CoA + HCO3- <=> ADP + Orthophosphate + Malonyl-CoA (R00742, EC 6.4.1.2). Catalysed by acetyl-CoA carboxylase, biotin carboxylase subunit: accC (EIM92_13610); acetyl-CoA carboxylase carboxyl transferase subunit alpha: EIM92_19595; acetyl-CoA carboxylase carboxyl transferase subunit beta: EIM92_19600; acetyl-CoA carboxylase biotin carboxyl carrier protein: accB (EIM92_13605).
- Acetyl-CoA <=> Acetate. Acetyl-CoA + Propanoate <=> Acetate + Propanoyl-CoA (R00928, EC 2.8.3.1). Catalysed by propionate CoA-transferase: EIM92_10495.
- Acetyl-CoA => alpha-Isopropylmalate. alpha-Isopropylmalate + CoA <=> Acetyl-CoA + 3-Methyl-2-oxobutanoic acid + H2O (R01213, EC 2.3.3.13). Catalysed by 2-isopropylmalate synthase: EIM92_19000, EIM92_19430.
- Phosphoenolpyruvate => Pyruvate. Nucleoside triphosphate + Pyruvate <=> NDP + Phosphoenolpyruvate (R02320, EC 2.7.1.40). Catalysed by pyruvate kinase: pyk.
- (S)-Malate <=> Fumarate. (S)-Malate <=> Fumarate + H2O (R01082, EC 4.2.1.2). Catalysed by fumarate hydratase, class I: EIM92_19530.
- (S)-Malate <=> Oxaloacetate. (S)-Malate + FAD <=> Oxaloacetate + FADH2 (R01257, EC 1.1.5.4). Catalysed by malate dehydrogenase (quinone): EIM92_05250.
- (S)-Lactate <=> Pyruvate. (S)-Lactate + NAD+ <=> Pyruvate + NADH + H+ (R00703, EC 1.1.1.27). Catalysed by L-lactate dehydrogenase: EIM92_15730.
- Acetaldehyde <=> Acetyl-CoA. Acetaldehyde + CoA + NAD+ <=> Acetyl-CoA + NADH + H+ (R00228, EC 1.2.1.10). Catalysed by acetaldehyde dehydrogenase / alcohol dehydrogenase: EIM92_13435.
- Acetaldehyde <=> Acetate. Acetaldehyde + NAD+ + H2O <=> Acetate + NADH + H+ (R00710, EC 1.2.1.3). Catalysed by aldehyde dehydrogenase (NAD+): EIM92_16485.
- Ethanol <=> Acetaldehyde. Ethanol + NAD+ <=> Acetaldehyde + NADH + H+ (R00754, EC 1.1.1.1). Catalysed by acetaldehyde dehydrogenase / alcohol dehydrogenase: EIM92_13435.
- (R)-S-Lactoylglutathione => (R)-Lactate. (R)-S-Lactoylglutathione + H2O <=> Glutathione + (R)-Lactate (R01736, EC 3.1.2.6). Catalysed by hydroxyacylglutathione hydrolase: EIM92_08245.
- (R)-S-Lactoylglutathione <=> Methylglyoxal. (R)-S-Lactoylglutathione <=> Glutathione + Methylglyoxal (R02530, EC 4.4.1.5). Catalysed by lactoylglutathione lyase: EIM92_20390.

[Other genes on the map]
- EIM92_20560: D-glycerate dehydrogenase [K00090; EC 1.1.1.79, 1.1.1.81, 1.1.1.215]

[Compounds on the reference map, across all species]
Pyruvate; Acetyl-CoA; Acetate; Oxaloacetate; Succinate; Formate; Thiamin diphosphate; Phosphoenolpyruvate; Malonyl-CoA; Acetaldehyde; Fumarate; (S)-Malate; (S)-Lactate; Acetyl phosphate; (R)-Lactate; Acetoacetyl-CoA; (S)-Lactaldehyde; Ethanol; Methylglyoxal; (R)-Lactaldehyde; (R)-2-Hydroxybutane-1,2,4-tricarboxylate; (R)-2-Ethylmalate; alpha-Isopropylmalate; Acetylenedicarboxylate; (R)-S-Lactoylglutathione; 2-Hydroxyethylenedicarboxylate; 2-(alpha-Hydroxyethyl)thiamine diphosphate; Acetyl adenylate; 2-Propylmalate; Enzyme N6-(lipoyl)lysine; Enzyme N6-(dihydrolipoyl)lysine; [Dihydrolipoyllysine-residue acetyltransferase] S-acetyldihydrolipoyllysine

[Modules complete in this genome]
- Phosphate acetyltransferase-acetate kinase pathway, acetyl-CoA => acetate (M00579)
- CAM (Crassulacean acid metabolism), dark (M00168)
- Pyruvate oxidation, pyruvate => acetyl-CoA (M00307)

[Related pathways]
- Glycolysis / Gluconeogenesis; Citrate cycle (TCA cycle); Fatty acid biosynthesis; Alanine, aspartate and glutamate metabolism; Glycine, serine and threonine metabolism; Valine, leucine and isoleucine biosynthesis; Lysine biosynthesis; Glyoxylate and dicarboxylate metabolism; Propanoate metabolism; Butanoate metabolism; Nicotinate and nicotinamide metabolism
